glycolate and glyoxylate degradation II

Organism: Solanum lycopersicum
Source: LycoCyc Gramene table (computationally predicted pathway/genome database)

Identifier: GLYOXDEG-PWY
Synonyms: glyoxylate degradation
Pathway class: Glycolate Degradation
Evidence in the reference record: experimental

Summary (from the reference record of this pathway):
General background: Glycolate as an intermediate of the photorespiration pathway as well as glyoxylate an compound involved in the glyoxylate cycle are compounds that can branch off from those pathways. Both compounds are recycled as carbon and energy source in the glycolate and glyoxylate degradation (this pathway) which channels the metabolism towards the TCA cycle II (plants and fungi), the central component of carbohydrate metabolism. About the pathway: The two reactions of this pathway are embedded in other pathways as well (see photorespiration, glyoxylate cycle). The first step is catalyzed by glycolate dehydrogenase, the enzyme that oxidizes glycolate and forms glyoxylate. It has not been ruled out that the enzyme might be involved in other catalytic activities in vivo as well [PMID 14966218]. The second step is carried out by malate synthase, one of the key enzymes in the glyoxylate cycle. The enzyme has been identified in Arabidopsis and shown to be partially dispensable for lipid utilization and gluconeogenesis in Arabidopsis seedlings [PMID 15272001]. Usually the enzyme participates in storage lipid mobilization in germinating seeds and seedlings of higher plants by catalyzing the condensation of glyoxylate and acetyl coenzyme A to form malate [PMID 2914930].

Steps:
1. an oxidized electron carrier + glycolate => a reduced two electron carrier + glyoxylate (EC 1.1.99.14; GLYCOLATEDEHYDRO-RXN)
   enzyme: glycolate dehydrogenase, encoded by SGN-U585294, SGN-U603503
2. acetyl-CoA + H2O + glyoxylate => H+ + (S)-malate + coenzyme A (EC 2.3.3.9; MALSYN-RXN)
   enzyme: malate synthase, encoded by SGN-U596374, SGN-U573203, SGN-U573204

Genes (5): SGN-U585294, SGN-U603503, SGN-U596374, SGN-U573203, SGN-U573204
